Organism: Neodiprion lecontei. Proteins placed by automatic annotation (unreviewed entries).

Sub-pathway: N-acetyl-alpha-D-glucosamine 1-phosphate from alpha-D-glucosamine 6-phosphate (route I)
Step 1 of 2: glucosamine-phosphate N-acetyltransferase (EC 2.3.1.4). Genes: LOC107218686 (A0A6J0BB07)
  D-glucosamine 6-phosphate + acetyl-CoA = N-acetyl-D-glucosamine 6-phosphate + CoA + H(+) [RHEA:10292]

Sub-pathway: alpha-D-glucosamine 6-phosphate from D-fructose 6-phosphate
Step 1 of 1: glutamine--fructose-6-phosphate transaminase (isomerizing) (EC 2.6.1.16). Genes: LOC107225071 (A0A6J0C2U8)
  D-fructose 6-phosphate + L-glutamine = D-glucosamine 6-phosphate + L-glutamate [RHEA:13237]

Pathway: UDP-N-acetyl-alpha-D-glucosamine biosynthesis (nucleotide-sugar biosynthesis) in Neodiprion lecontei.
